Protein glycosylation in Sanguibacter antarcticus

Class: Protein modification. Proteins placed by automatic annotation (unreviewed entries).

Other members. Genes: ATL42_0134 (A0A2A9E157)
